One subsystem of EMBL GEMs Streptomyces scabrisporus DSM 41855, a genome-scale metabolic model of Streptomyces scabrisporus DSM 41855: 10 reactions and 13 genes.
The model file names no subsystems; reactions are grouped by the subsystem or pathway that their identifiers have in BiGG, VMH, KEGG or MetaCyc, so a group may be only a fragment of its pathway.

1. Glucose 6-phosphate dehydrogenase, EC 1.1.1.49
   D-Glucose 6-phosphate + NADP+ <-> 6-phospho-D-glucono-1,5-lactone + H+ + NADPH  (cytosol)
   Genes: WP_020553560.1

2. 6-phosphogluconolactonase, EC 3.1.1.31
   6-phospho-D-glucono-1,5-lactone + H2O -> 6-Phospho-D-gluconate + H+  (cytosol)
   Genes: WP_020553558.1 or WP_079026349.1

3. 6-phosphogluconate dehydratase, EC 4.2.1.12
   6-Phospho-D-gluconate -> 2-Dehydro-3-deoxy-D-gluconate 6-phosphate + H2O  (cytosol)
   Genes: WP_052173421.1 or WP_086018523.1

4. 2-dehydro-3-deoxy-phosphogluconate aldolase, EC 4.1.2.55
   2-Dehydro-3-deoxy-D-gluconate 6-phosphate -> Glyceraldehyde 3-phosphate + Pyruvate  (cytosol)
   Genes: WP_040876501.1

5. Transaldolase, EC 2.2.1.2
   Glyceraldehyde 3-phosphate + Sedoheptulose 7-phosphate <-> D-Erythrose 4-phosphate + D-Fructose 6-phosphate  (cytosol)
   Genes: WP_026218868.1

6. Transketolase, EC 2.2.1.1
   D-Erythrose 4-phosphate + D-Xylulose 5-phosphate <-> D-Fructose 6-phosphate + Glyceraldehyde 3-phosphate  (cytosol)
   Genes: WP_020553563.1

7. Transketolase, EC 2.2.1.1
   Alpha-D-Ribose 5-phosphate + D-Xylulose 5-phosphate <-> Glyceraldehyde 3-phosphate + Sedoheptulose 7-phosphate  (cytosol)
   Genes: WP_020553563.1

8. Phosphogluconate dehydrogenase, EC 1.1.1.44
   6-Phospho-D-gluconate + NADP+ -> CO2 + NADPH + D-Ribulose 5-phosphate  (cytosol)
   Genes: WP_020557143.1 or WP_026218828.1

9. Ribulose 5-phosphate 3-epimerase, EC 5.1.3.1
   D-Ribulose 5-phosphate <-> D-Xylulose 5-phosphate  (cytosol)
   Genes: WP_020549937.1

10. Ribose-5-phosphate isomerase, EC 5.3.1.6
   Alpha-D-Ribose 5-phosphate <-> D-Ribulose 5-phosphate  (cytosol)
   Genes: WP_020548606.1 or WP_020550704.1

Subsystem: Pentose phosphate pathway